Pathway: Valine, leucine and isoleucine biosynthesis - Vagococcus zengguangii
KEGG pathway vao00290
Organism: Vagococcus zengguangii (Prokaryotes > Bacteria > Bacilli > Vagococcus)
Projected from a reference pathway through KEGG orthologs, so not all of it need apply to this organism.
Only part of this genome's gene assignments is listed here.
Class: Metabolism > Amino acid metabolism

Reactions:
- 3-Methyl-2-oxobutanoic acid <=> L-Valine. L-Valine + Pyruvate <=> 3-Methyl-2-oxobutanoic acid + L-Alanine (R01215, EC 2.6.1.66). Catalysed by alanine-synthesizing transaminase: FA707_08225.
